Organism: Zostera marina
Source: MapMan bin assignment (PLAZA 5.0)

Genes assigned to this bin (6):
Zosma04g03500, Zosma05g02990, Zosma06g08730, Zosma06g30830, Zosma435g00010, Zosma555g00010

MapMan bin: Vesicle trafficking > Golgi-ER retrograde trafficking > Coat protein I (COPI) coatomer machinery > coat protein complex > subunit beta2
Identifier: 22.2.1.1.2
Parent bin: Vesicle trafficking > Golgi-ER retrograde trafficking > Coat protein I (COPI) coatomer machinery > coat protein complex
